AGORA2 Gottschalkia acidurici 9a: Transport, extracellular (part 2 of 2)
Organism: Gottschalkia acidurici 9a
111 reactions and 108 genes.
Reactions are grouped by the subsystem they have in other AGORA2 strains.

reaction | equation | compartment | EC | gene rule | PMID
Glycyl-L-tyrosine transport via ABC system | ATP [cytoplasm] + Glycyl-L-tyrosine [extracellular] + H2O [cytoplasm] => ADP [cytoplasm] + Glycyl-L-tyrosine [cytoplasm] + H+ [cytoplasm] + phosphate [cytoplasm] | several | - | Gottschalkia_acidurici_9a__.RAST.CDS.333 or Gottschalkia_acidurici_9a__.RAST.CDS.1165 or Gottschalkia_acidurici_9a__.RAST.CDS.331 or Gottschalkia_acidurici_9a__.RAST.CDS.332 or Gottschalkia_acidurici_9a__.RAST.CDS.1164 or Gottschalkia_acidurici_9a__.RAST.CDS.1009 or Gottschalkia_acidurici_9a__.RAST.CDS.1160 or Gottschalkia_acidurici_9a__.RAST.CDS.334 | -
glycine transport in via proton symport | Glycine [extracellular] + H+ [extracellular] => Glycine [cytoplasm] + H+ [cytoplasm] | several | - | Gottschalkia_acidurici_9a__.RAST.CDS.2761 | -
glycine reversible transport via sodium symport | Glycine [extracellular] + Sodium [extracellular] <=> Glycine [cytoplasm] + Sodium [cytoplasm] | several | - | Gottschalkia_acidurici_9a__.RAST.CDS.430 or Gottschalkia_acidurici_9a__.RAST.CDS.572 | -
H2O Transport via Diffusion | H2O [extracellular] <=> H2O [cytoplasm] | several | - | - | -
Heme transport via ABC system | ATP [cytoplasm] + H2O [cytoplasm] + Protoheme [extracellular] => ADP [cytoplasm] + H+ [cytoplasm] + Protoheme [cytoplasm] + phosphate [cytoplasm] | several | 3.6.3.41 | - | -
hexanesulfonate transport via ABC system | ATP [cytoplasm] + H2O [cytoplasm] + hexanesulfonate [extracellular] => ADP [cytoplasm] + H+ [cytoplasm] + hexanesulfonate [cytoplasm] + phosphate [cytoplasm] | several | - | (Gottschalkia_acidurici_9a__.RAST.CDS.2270 or Gottschalkia_acidurici_9a__.RAST.CDS.770 or Gottschalkia_acidurici_9a__.RAST.CDS.767) and unknown gene and (Gottschalkia_acidurici_9a__.RAST.CDS.768 or Gottschalkia_acidurici_9a__.RAST.CDS.2269 or Gottschalkia_acidurici_9a__.RAST.CDS.771 or Gottschalkia_acidurici_9a__.RAST.CDS.2092) | -
Mercury (Hg+2) ABC transporter | ATP [cytoplasm] + H2O [cytoplasm] + Hg2+ [cytoplasm] => ADP [cytoplasm] + H+ [cytoplasm] + Hg2+ [extracellular] + phosphate [cytoplasm] | several | - | Gottschalkia_acidurici_9a__.RAST.CDS.895 or Gottschalkia_acidurici_9a__.RAST.CDS.139 or Gottschalkia_acidurici_9a__.RAST.CDS.688 | -
Hypoxanthine Transport | Hypoxanthine [extracellular] <=> Hypoxanthine [cytoplasm] | several | - | Gottschalkia_acidurici_9a__.RAST.CDS.26 or Gottschalkia_acidurici_9a__.RAST.CDS.2036 | -
L-isoleucine transport via ABC system | ATP [cytoplasm] + H2O [cytoplasm] + L-isoleucine [extracellular] => ADP [cytoplasm] + H+ [cytoplasm] + L-isoleucine [cytoplasm] + phosphate [cytoplasm] | several | - | Gottschalkia_acidurici_9a__.RAST.CDS.1203 or Gottschalkia_acidurici_9a__.RAST.CDS.2524 or Gottschalkia_acidurici_9a__.RAST.CDS.2528 or Gottschalkia_acidurici_9a__.RAST.CDS.1199 or Gottschalkia_acidurici_9a__.RAST.CDS.1201 or Gottschalkia_acidurici_9a__.RAST.CDS.2526 or Gottschalkia_acidurici_9a__.RAST.CDS.2525 or Gottschalkia_acidurici_9a__.RAST.CDS.1202 or Gottschalkia_acidurici_9a__.RAST.CDS.1200 or Gottschalkia_acidurici_9a__.RAST.CDS.2527 | -
L-isoleucine reversible transport via proton symport | H+ [extracellular] + L-isoleucine [extracellular] <=> H+ [cytoplasm] + L-isoleucine [cytoplasm] | several | - | Gottschalkia_acidurici_9a__.RAST.CDS.1978 | -
isethionate transport via ABC system | ATP [cytoplasm] + H2O [cytoplasm] + Isethionic acid [extracellular] => ADP [cytoplasm] + H+ [cytoplasm] + Isethionic acid [cytoplasm] + phosphate [cytoplasm] | several | - | unknown gene and (Gottschalkia_acidurici_9a__.RAST.CDS.767 or Gottschalkia_acidurici_9a__.RAST.CDS.770 or Gottschalkia_acidurici_9a__.RAST.CDS.2270) and (Gottschalkia_acidurici_9a__.RAST.CDS.2092 or Gottschalkia_acidurici_9a__.RAST.CDS.771 or Gottschalkia_acidurici_9a__.RAST.CDS.2269 or Gottschalkia_acidurici_9a__.RAST.CDS.768) | -
Lanosterol transport | lanosterol [extracellular] <=> lanosterol [cytoplasm] | several | - | - | -
L-cysteate transport via ABC system | L-cysteate(1-) [extracellular] + ATP [cytoplasm] + H2O [cytoplasm] => L-cysteate(1-) [cytoplasm] + ADP [cytoplasm] + H+ [cytoplasm] + phosphate [cytoplasm] | several | - | unknown gene and (Gottschalkia_acidurici_9a__.RAST.CDS.767 or Gottschalkia_acidurici_9a__.RAST.CDS.2270 or Gottschalkia_acidurici_9a__.RAST.CDS.770) and (Gottschalkia_acidurici_9a__.RAST.CDS.771 or Gottschalkia_acidurici_9a__.RAST.CDS.2092 or Gottschalkia_acidurici_9a__.RAST.CDS.2269 or Gottschalkia_acidurici_9a__.RAST.CDS.768) | -
L-leucine transport via ABC system | ATP [cytoplasm] + H2O [cytoplasm] + L-leucine [extracellular] => ADP [cytoplasm] + H+ [cytoplasm] + L-leucine [cytoplasm] + phosphate [cytoplasm] | several | - | Gottschalkia_acidurici_9a__.RAST.CDS.1203 or Gottschalkia_acidurici_9a__.RAST.CDS.2524 or Gottschalkia_acidurici_9a__.RAST.CDS.1199 or Gottschalkia_acidurici_9a__.RAST.CDS.2528 or Gottschalkia_acidurici_9a__.RAST.CDS.1201 or Gottschalkia_acidurici_9a__.RAST.CDS.2526 or Gottschalkia_acidurici_9a__.RAST.CDS.1202 or Gottschalkia_acidurici_9a__.RAST.CDS.2525 or Gottschalkia_acidurici_9a__.RAST.CDS.1200 or Gottschalkia_acidurici_9a__.RAST.CDS.2527 | -
L-leucine reversible transport via proton symport | H+ [extracellular] + L-leucine [extracellular] <=> H+ [cytoplasm] + L-leucine [cytoplasm] | several | - | Gottschalkia_acidurici_9a__.RAST.CDS.1978 | -
L-lysine transport out via proton antiport reversible | H+ [extracellular] + L-lysine [cytoplasm] <=> H+ [cytoplasm] + L-lysine [extracellular] | several | - | Gottschalkia_acidurici_9a__.RAST.CDS.563 or Gottschalkia_acidurici_9a__.RAST.CDS.1990 | -
maltohexaose transport via ABC system | ATP [cytoplasm] + H2O [cytoplasm] + Maltohexaose [extracellular] => ADP [cytoplasm] + H+ [cytoplasm] + Maltohexaose [cytoplasm] + phosphate [cytoplasm] | several | - | Gottschalkia_acidurici_9a__.RAST.CDS.632 | -
Maltotriose transport via ABC system | ATP [cytoplasm] + H2O [cytoplasm] + maltotriose [extracellular] => ADP [cytoplasm] + H+ [cytoplasm] + maltotriose [cytoplasm] + phosphate [cytoplasm] | several | 3.6.3 | Gottschalkia_acidurici_9a__.RAST.CDS.632 and unknown genes | -
maltose transport via ABC system | ATP [cytoplasm] + H2O [cytoplasm] + Maltose [extracellular] => ADP [cytoplasm] + H+ [cytoplasm] + Maltose [cytoplasm] + phosphate [cytoplasm] | several | 3.6.3.19 | Gottschalkia_acidurici_9a__.RAST.CDS.632 or Gottschalkia_acidurici_9a__.RAST.CDS.632 or Gottschalkia_acidurici_9a__.RAST.CDS.2039 | -
L-methionyl-L-alanine transport via ABC system | ATP [cytoplasm] + H2O [cytoplasm] + L-methionyl-L-alanine [extracellular] => ADP [cytoplasm] + H+ [cytoplasm] + L-methionyl-L-alanine [cytoplasm] + phosphate [cytoplasm] | several | - | Gottschalkia_acidurici_9a__.RAST.CDS.333 or Gottschalkia_acidurici_9a__.RAST.CDS.1165 or Gottschalkia_acidurici_9a__.RAST.CDS.331 or Gottschalkia_acidurici_9a__.RAST.CDS.332 or Gottschalkia_acidurici_9a__.RAST.CDS.1164 or Gottschalkia_acidurici_9a__.RAST.CDS.1009 or Gottschalkia_acidurici_9a__.RAST.CDS.1160 or Gottschalkia_acidurici_9a__.RAST.CDS.334 | -
D-methionine transport via ABC system | ATP [cytoplasm] + H2O [cytoplasm] + D-Methionine [extracellular] => ADP [cytoplasm] + H+ [cytoplasm] + D-Methionine [cytoplasm] + phosphate [cytoplasm] | several | - | (Gottschalkia_acidurici_9a__.RAST.CDS.1175 or Gottschalkia_acidurici_9a__.RAST.CDS.1167 or Gottschalkia_acidurici_9a__.RAST.CDS.1169 or Gottschalkia_acidurici_9a__.RAST.CDS.2258 or Gottschalkia_acidurici_9a__.RAST.CDS.1172 or Gottschalkia_acidurici_9a__.RAST.CDS.751) and unknown gene and (Gottschalkia_acidurici_9a__.RAST.CDS.1171 or Gottschalkia_acidurici_9a__.RAST.CDS.752 or Gottschalkia_acidurici_9a__.RAST.CDS.2259) | -
L-methionine S-oxide transport via ABC system | ATP [cytoplasm] + H2O [cytoplasm] + L-Methionine Sulfoxide [extracellular] => ADP [cytoplasm] + H+ [cytoplasm] + L-Methionine Sulfoxide [cytoplasm] + phosphate [cytoplasm] | several | - | (Gottschalkia_acidurici_9a__.RAST.CDS.752 or Gottschalkia_acidurici_9a__.RAST.CDS.2259 or Gottschalkia_acidurici_9a__.RAST.CDS.1171) and (Gottschalkia_acidurici_9a__.RAST.CDS.2258 or Gottschalkia_acidurici_9a__.RAST.CDS.1172 or Gottschalkia_acidurici_9a__.RAST.CDS.1169 or Gottschalkia_acidurici_9a__.RAST.CDS.751 or Gottschalkia_acidurici_9a__.RAST.CDS.1175 or Gottschalkia_acidurici_9a__.RAST.CDS.1167) and unknown gene | -
L-methionine R-oxide transport via ABC system | ATP [cytoplasm] + H2O [cytoplasm] + L-methionine-R-sulfoxide [extracellular] => ADP [cytoplasm] + H+ [cytoplasm] + L-methionine-R-sulfoxide [cytoplasm] + phosphate [cytoplasm] | several | - | (Gottschalkia_acidurici_9a__.RAST.CDS.1167 or Gottschalkia_acidurici_9a__.RAST.CDS.1175 or Gottschalkia_acidurici_9a__.RAST.CDS.751 or Gottschalkia_acidurici_9a__.RAST.CDS.2258 or Gottschalkia_acidurici_9a__.RAST.CDS.1172 or Gottschalkia_acidurici_9a__.RAST.CDS.1169) and unknown gene and (Gottschalkia_acidurici_9a__.RAST.CDS.1171 or Gottschalkia_acidurici_9a__.RAST.CDS.752 or Gottschalkia_acidurici_9a__.RAST.CDS.2259) | -
L-methionine transport via ABC system | ATP [cytoplasm] + H2O [cytoplasm] + L-methionine [extracellular] => ADP [cytoplasm] + H+ [cytoplasm] + L-methionine [cytoplasm] + phosphate [cytoplasm] | several | - | (Gottschalkia_acidurici_9a__.RAST.CDS.1171 or Gottschalkia_acidurici_9a__.RAST.CDS.2259 or Gottschalkia_acidurici_9a__.RAST.CDS.752) and (Gottschalkia_acidurici_9a__.RAST.CDS.1175 or Gottschalkia_acidurici_9a__.RAST.CDS.1167 or Gottschalkia_acidurici_9a__.RAST.CDS.1169 or Gottschalkia_acidurici_9a__.RAST.CDS.2258 or Gottschalkia_acidurici_9a__.RAST.CDS.1172 or Gottschalkia_acidurici_9a__.RAST.CDS.751) and unknown gene | -
Menaquinone secretion (menaquinone 7) | Menaquinone 7 [extracellular] => Menaquinone 7 [cytoplasm] | several | - | - | -
manganese transport via ABC system | ATP [cytoplasm] + H2O [cytoplasm] + Mn2+ [extracellular] => ADP [cytoplasm] + H+ [cytoplasm] + Mn2+ [cytoplasm] + phosphate [cytoplasm] | several | 3.6.3.35 | Gottschalkia_acidurici_9a__.RAST.CDS.362 and Gottschalkia_acidurici_9a__.RAST.CDS.365 and Gottschalkia_acidurici_9a__.RAST.CDS.363 and Gottschalkia_acidurici_9a__.RAST.CDS.364 | -
MOPS transport via ABC system | ATP [cytoplasm] + H2O [cytoplasm] + 3-(n-Morpholino)Propanesulfonic Acid [extracellular] => ADP [cytoplasm] + H+ [cytoplasm] + 3-(n-Morpholino)Propanesulfonic Acid [cytoplasm] + phosphate [cytoplasm] | several | - | unknown gene and (Gottschalkia_acidurici_9a__.RAST.CDS.770 or Gottschalkia_acidurici_9a__.RAST.CDS.2270 or Gottschalkia_acidurici_9a__.RAST.CDS.767) and (Gottschalkia_acidurici_9a__.RAST.CDS.771 or Gottschalkia_acidurici_9a__.RAST.CDS.2092 or Gottschalkia_acidurici_9a__.RAST.CDS.768 or Gottschalkia_acidurici_9a__.RAST.CDS.2269) | -
methanesulfonate transport via ABC system (periplasm) | ATP [cytoplasm] + H2O [cytoplasm] + methanesulfonate [extracellular] => ADP [cytoplasm] + H+ [cytoplasm] + methanesulfonate [cytoplasm] + phosphate [cytoplasm] | several | - | unknown gene and (Gottschalkia_acidurici_9a__.RAST.CDS.767 or Gottschalkia_acidurici_9a__.RAST.CDS.770 or Gottschalkia_acidurici_9a__.RAST.CDS.2270) and (Gottschalkia_acidurici_9a__.RAST.CDS.2092 or Gottschalkia_acidurici_9a__.RAST.CDS.771 or Gottschalkia_acidurici_9a__.RAST.CDS.2269 or Gottschalkia_acidurici_9a__.RAST.CDS.768) | -
Sodium Proton Antiporter (H:Na Is 1:1) | H+ [extracellular] + Sodium [cytoplasm] <=> H+ [cytoplasm] + Sodium [extracellular] | several | - | Gottschalkia_acidurici_9a__.RAST.CDS.687 | -
Transport of Ammonium ion | Ammonium [extracellular] <=> Ammonium [cytoplasm] | several | 3.2.1.18 | - | -
nitrate transport via ABC system | ATP [cytoplasm] + H2O [cytoplasm] + Nitrate [extracellular] => ADP [cytoplasm] + H+ [cytoplasm] + Nitrate [cytoplasm] + phosphate [cytoplasm] | several | - | Gottschalkia_acidurici_9a__.RAST.CDS.2091 or Gottschalkia_acidurici_9a__.RAST.CDS.2271 or Gottschalkia_acidurici_9a__.RAST.CDS.374 | -
O2 transport in via diffusion | O2 [extracellular] => O2 [cytoplasm] | several | - | - | -
Lead (Pb+2) ABC transporter | ATP [cytoplasm] + H2O [cytoplasm] + Lead [cytoplasm] => ADP [cytoplasm] + H+ [cytoplasm] + Lead [extracellular] + phosphate [cytoplasm] | several | - | Gottschalkia_acidurici_9a__.RAST.CDS.895 or Gottschalkia_acidurici_9a__.RAST.CDS.139 or Gottschalkia_acidurici_9a__.RAST.CDS.688 | -
L-phenylalanine reversible transport via proton symport | H+ [extracellular] + L-phenylalanine [extracellular] <=> H+ [cytoplasm] + L-phenylalanine [cytoplasm] | several | - | - | -
phosphate transport via ABC system | ATP [cytoplasm] + H2O [cytoplasm] + phosphate [extracellular] => ADP [cytoplasm] + H+ [cytoplasm] + 2 phosphate [cytoplasm] | several | 3.6.3.27 | (Gottschalkia_acidurici_9a__.RAST.CDS.1323 or Gottschalkia_acidurici_9a__.RAST.CDS.1791) and (Gottschalkia_acidurici_9a__.RAST.CDS.1792 or Gottschalkia_acidurici_9a__.RAST.CDS.1322) and (Gottschalkia_acidurici_9a__.RAST.CDS.1321 or Gottschalkia_acidurici_9a__.RAST.CDS.1793) and (Gottschalkia_acidurici_9a__.RAST.CDS.1790 or Gottschalkia_acidurici_9a__.RAST.CDS.1324) | -
PIt7ir | 3 Sodium [extracellular] + phosphate [extracellular] => 3 Sodium [cytoplasm] + phosphate [cytoplasm] | several | - | Gottschalkia_acidurici_9a__.RAST.CDS.1105 or Gottschalkia_acidurici_9a__.RAST.CDS.899 | -
Putrescine-ABC transport | ATP [cytoplasm] + H2O [cytoplasm] + Putrescine [extracellular] => ADP [cytoplasm] + H+ [cytoplasm] + phosphate [cytoplasm] + Putrescine [cytoplasm] | several | 3.6.3.31 | Gottschalkia_acidurici_9a__.RAST.CDS.968 and Gottschalkia_acidurici_9a__.RAST.CDS.966 and Gottschalkia_acidurici_9a__.RAST.CDS.967 and unknown gene and Gottschalkia_acidurici_9a__.RAST.CDS.969 and unknown genes | -
riboflavin transport in via proton symport reversible | H+ [extracellular] + Riboflavin [extracellular] <=> H+ [cytoplasm] + Riboflavin [cytoplasm] | several | - | Gottschalkia_acidurici_9a__.RAST.CDS.278 | -
L-serine reversible transport via proton symport | H+ [extracellular] + L-serine [extracellular] <=> H+ [cytoplasm] + L-serine [cytoplasm] | several | - | Gottschalkia_acidurici_9a__.RAST.CDS.2761 | -
spermidine transport via ABC system | ATP [cytoplasm] + H2O [cytoplasm] + Spermidine [extracellular] => ADP [cytoplasm] + H+ [cytoplasm] + phosphate [cytoplasm] + Spermidine [cytoplasm] | several | 3.6.3.31 | unknown gene and Gottschalkia_acidurici_9a__.RAST.CDS.969 and unknown gene and Gottschalkia_acidurici_9a__.RAST.CDS.966 and Gottschalkia_acidurici_9a__.RAST.CDS.968 and Gottschalkia_acidurici_9a__.RAST.CDS.967 and unknown gene | -
Succinate transport via diffusion | Succinate [cytoplasm] <=> Succinate [extracellular] | several | - | - | -
sulfoacetate transport via ABC system | ATP [cytoplasm] + H2O [cytoplasm] + sulfoacetate [extracellular] => ADP [cytoplasm] + H+ [cytoplasm] + phosphate [cytoplasm] + sulfoacetate [cytoplasm] | several | - | (Gottschalkia_acidurici_9a__.RAST.CDS.770 or Gottschalkia_acidurici_9a__.RAST.CDS.2270 or Gottschalkia_acidurici_9a__.RAST.CDS.767) and unknown gene and (Gottschalkia_acidurici_9a__.RAST.CDS.2269 or Gottschalkia_acidurici_9a__.RAST.CDS.768 or Gottschalkia_acidurici_9a__.RAST.CDS.2092 or Gottschalkia_acidurici_9a__.RAST.CDS.771) | -
sulfate transport via ABC system | ATP [cytoplasm] + H2O [cytoplasm] + sulfate [extracellular] => ADP [cytoplasm] + H+ [cytoplasm] + phosphate [cytoplasm] + sulfate [cytoplasm] | several | 3.6.3.25 | Gottschalkia_acidurici_9a__.RAST.CDS.2744 and Gottschalkia_acidurici_9a__.RAST.CDS.2745 and Gottschalkia_acidurici_9a__.RAST.CDS.2743 and Gottschalkia_acidurici_9a__.RAST.CDS.2742 | -
taurine transport via ABC system | ATP [cytoplasm] + H2O [cytoplasm] + Taurine [extracellular] => ADP [cytoplasm] + H+ [cytoplasm] + phosphate [cytoplasm] + Taurine [cytoplasm] | several | 3.6.3.36 | ((Gottschalkia_acidurici_9a__.RAST.CDS.768 or Gottschalkia_acidurici_9a__.RAST.CDS.2269 or Gottschalkia_acidurici_9a__.RAST.CDS.2092 or Gottschalkia_acidurici_9a__.RAST.CDS.771) and (Gottschalkia_acidurici_9a__.RAST.CDS.770 or Gottschalkia_acidurici_9a__.RAST.CDS.2270 or Gottschalkia_acidurici_9a__.RAST.CDS.767) and unknown gene) or Gottschalkia_acidurici_9a__.RAST.CDS.2271 or Gottschalkia_acidurici_9a__.RAST.CDS.374 or Gottschalkia_acidurici_9a__.RAST.CDS.2091 | -
Thymidine Transport in via Proton Symport Reversible | H+ [extracellular] + Thymidine [extracellular] <=> H+ [cytoplasm] + Thymidine [cytoplasm] | several | - | - | -
Thiamine Transport in via Proton Antiport | H+ [cytoplasm] + Thiamin [extracellular] <=> H+ [extracellular] + Thiamin [cytoplasm] | several | - | - | -
thiosulfate transport via ABC system | ATP [cytoplasm] + H2O [cytoplasm] + thiosulfate(2-) [extracellular] => ADP [cytoplasm] + H+ [cytoplasm] + phosphate [cytoplasm] + thiosulfate(2-) [cytoplasm] | several | 3.6.3.25 | Gottschalkia_acidurici_9a__.RAST.CDS.2745 or Gottschalkia_acidurici_9a__.RAST.CDS.2742 | -
L-tyrosine reversible transport via proton symport | H+ [extracellular] + L-tyrosine [extracellular] <=> H+ [cytoplasm] + L-tyrosine [cytoplasm] | several | - | - | -
uracil transport in via proton symport | H+ [extracellular] + uracil [extracellular] => H+ [cytoplasm] + uracil [cytoplasm] | several | - | Gottschalkia_acidurici_9a__.RAST.CDS.1772 | -
L-valine transport via ABC system | ATP [cytoplasm] + H2O [cytoplasm] + L-valine [extracellular] => ADP [cytoplasm] + H+ [cytoplasm] + phosphate [cytoplasm] + L-valine [cytoplasm] | several | - | Gottschalkia_acidurici_9a__.RAST.CDS.2524 or Gottschalkia_acidurici_9a__.RAST.CDS.1203 or Gottschalkia_acidurici_9a__.RAST.CDS.1199 or Gottschalkia_acidurici_9a__.RAST.CDS.2528 or Gottschalkia_acidurici_9a__.RAST.CDS.2526 or Gottschalkia_acidurici_9a__.RAST.CDS.1201 or Gottschalkia_acidurici_9a__.RAST.CDS.1202 or Gottschalkia_acidurici_9a__.RAST.CDS.2525 or Gottschalkia_acidurici_9a__.RAST.CDS.2527 or Gottschalkia_acidurici_9a__.RAST.CDS.1200 | -
L-valine reversible transport via proton symport | H+ [extracellular] + L-valine [extracellular] <=> H+ [cytoplasm] + L-valine [cytoplasm] | several | - | Gottschalkia_acidurici_9a__.RAST.CDS.1978 | -
xanthine transport in via proton symport | H+ [extracellular] + Xanthine [extracellular] => H+ [cytoplasm] + Xanthine [cytoplasm] | several | - | Gottschalkia_acidurici_9a__.RAST.CDS.707 or Gottschalkia_acidurici_9a__.RAST.CDS.3027 or Gottschalkia_acidurici_9a__.RAST.CDS.3028 or Gottschalkia_acidurici_9a__.RAST.CDS.2843 | -
Major Facilitator (Mfs) Tcdb:2.A.18.6.3 | L-glutamate [extracellular] + Sodium [extracellular] => L-glutamate [cytoplasm] + Sodium [cytoplasm] | several | - | Gottschalkia_acidurici_9a__.RAST.CDS.2031 | -
Major Facilitator(MFS) TCDB:2.A.1.14.6 | Chloride [extracellular] <=> Chloride [cytoplasm] | several | - | Gottschalkia_acidurici_9a__.RAST.CDS.2935 | -
Copper transport via ABC system | ATP [cytoplasm] + Cu2+ [extracellular] + H2O [cytoplasm] => ADP [cytoplasm] + Cu2+ [cytoplasm] + H+ [cytoplasm] + phosphate [cytoplasm] | several | 3.6.3.4 | Gottschalkia_acidurici_9a__.RAST.CDS.895 or Gottschalkia_acidurici_9a__.RAST.CDS.139 or Gottschalkia_acidurici_9a__.RAST.CDS.688 | -
Copper export via ATPase | ATP [cytoplasm] + Cu2+ [cytoplasm] + H2O [cytoplasm] => ADP [cytoplasm] + Cu2+ [extracellular] + H+ [cytoplasm] + phosphate [cytoplasm] | several | 3.6.3, 3.6.3.4 | Gottschalkia_acidurici_9a__.RAST.CDS.688 or Gottschalkia_acidurici_9a__.RAST.CDS.139 or Gottschalkia_acidurici_9a__.RAST.CDS.895 | -
magnesium transport via ABC system | ATP [cytoplasm] + H2O [cytoplasm] + magnesium [extracellular] => ADP [cytoplasm] + H+ [cytoplasm] + magnesium [cytoplasm] + phosphate [cytoplasm] | several | 3.6.3.2 | - | -
magnesium transport in/out via permease (no H+) | magnesium [cytoplasm] <=> magnesium [extracellular] | several | - | Gottschalkia_acidurici_9a__.RAST.CDS.142 or Gottschalkia_acidurici_9a__.RAST.CDS.2257 | -